Organism: Eragrostis curvula
Source: MapMan bin assignment (PLAZA 5.0)

Genes assigned to this bin (5):
EJB05_01422, EJB05_04321, EJB05_04343, EJB05_04385, EJB05_25363

MapMan bin: Chromatin organisation > organelle machinery > SWI-B chromatin-remodeling complexes > component SWIB
Identifier: 12.6.1.1
Parent bin: Chromatin organisation > organelle machinery > SWI-B chromatin-remodeling complexes
